Pathway: Two-component system - Bartonella taylorii
KEGG pathway btay02020
Organism: Bartonella taylorii (Prokaryotes > Bacteria > Alphaproteobacteria > Bartonella)
The steps and any description are KEGG's general ones. This genome's genes are matched to them by orthology.
Class: Environmental Information Processing > Signal transduction

Two-component signal transduction systems enable bacteria to sense, respond, and adapt to changes in their environment or in their intracellular state. Each two-component system consists of a sensor protein-histidine kinase (HK) and a response regulator (RR). In the prototypical two-component pathway, the sensor HK phosphorylates its own conserved His residue in response to a signal(s) in the environment. Subsequently, the phosphoryl group of HK is transferred onto a specific Asp residue on the RR. The activated RR can then effect changes in cellular physiology, often by regulating gene expression. Two-component pathways thus often enable cells to sense and respond to stimuli by inducing changes in transcription.

Interactions and regulation (reference wiring, genes placed by orthology)
Potassium cation is linked to LAJ60_03260 [envZ] (relation type not given).
LAJ60_03260 [envZ] activates LAJ60_03255 [ompR] by phosphorylation.
Nitrogen is linked to LAJ60_00540 [ntrY] (relation type not given).
LAJ60_00540 [ntrY] activates LAJ60_00545 [ntrX] by phosphorylation.
LAJ60_06495 [chvG] activates LAJ60_06500 [chvI] by phosphorylation.
LAJ60_00955 [divK] activates LAJ60_08550 [pleC].
LAJ60_00955 [divK] indirectly inhibits LAJ60_01845 [cckA].
LAJ60_01845 [cckA] activates LAJ60_03405 [chpT] by phosphorylation.
LAJ60_03405 [chpT] inhibits LAJ60_01775 [cpdR] by phosphorylation.
LAJ60_03405 [chpT] activates LAJ60_03400 [ctrA] by phosphorylation.

Genes
LAJ60_07395: substrate-binding domain-containing protein [K02040]
LAJ60_03260: HAMP domain-containing protein [K07638; EC 2.7.13.3]
LAJ60_03255: response regulator [K07659]
LAJ60_02860: Do family serine endopeptidase [K04771; EC 3.4.21.107]
LAJ60_08520: Do family serine endopeptidase [K04771; EC 3.4.21.107]
LAJ60_01695: COX15/CtaA family protein [K02259; EC 1.17.99.9]
dnaA (LAJ60_06760): chromosomal replication initiator protein DnaA [K02313]
LAJ60_06495: sensor histidine kinase [K14980; EC 2.7.13.3]
LAJ60_06500: response regulator transcription factor [K14981]
LAJ60_02075: P-II family nitrogen regulator [K04751]
glnA (LAJ60_02080): type I glutamate--ammonia ligase [K01915; EC 6.3.1.2]
LAJ60_07785: glutamine synthetase family protein [K01915; EC 6.3.1.2]
LAJ60_00540: PAS domain-containing sensor histidine kinase [K13598; EC 2.7.13.3]
LAJ60_00545: sigma-54 dependent transcriptional regulator [K13599]
LAJ60_08550: PAS domain-containing protein [K07716; EC 2.7.13.3]
LAJ60_00955: response regulator [K11443]
LAJ60_01845: response regulator [K13587; EC 2.7.13.3]
LAJ60_03405: histidine phosphotransferase [K13588]
LAJ60_03400: response regulator transcription factor [K13584]
LAJ60_01775: response regulator [K13589]
LAJ60_02320: amino acid ABC transporter ATP-binding protein [K10004; EC 7.4.2.1]
LAJ60_02315: ABC transporter permease subunit [K10002]
LAJ60_02310: amino acid ABC transporter permease [K10003]
LAJ60_02305: transporter substrate-binding domain-containing protein [K10001]
petA (LAJ60_03335): ubiquinol-cytochrome c reductase iron-sulfur subunit [K00411; EC 7.1.1.8]
LAJ60_03330: cytochrome b N-terminal domain-containing protein [K00412]
LAJ60_03325: cytochrome c1 [K00413]
LAJ60_02340: TolC family outer membrane protein [K12340]
